Anaplerotic Reactions in Desulfobulbus elongatus DSM 2908
Subsystem of EMBL GEMs Desulfobulbus elongatus DSM 2908, a genome-scale metabolic model of Desulfobulbus elongatus DSM 2908. It holds 4 reactions and 5 genes.
The model file names no subsystems; reactions are grouped by the subsystem or pathway that their identifiers have in BiGG, VMH, KEGG or MetaCyc, so a group may be only a fragment of its pathway.

reaction | equation | compartment | EC | gene rule | PMID
ME1: Malic enzyme (NAD) | L-Malate + NAD+ => CO2 + NADH + Pyruvate | cytosol | 1.1.1.39 | WP_084312377.1 | -
PPA: Inorganic diphosphatase | H2O + Diphosphate => H+ + 2 Phosphate | cytosol | 3.6.1.1 | WP_028317830.1 or WP_028317998.1 or WP_028319144.1 | -
PPA2: Inorganic triphosphatase | H2O + Inorganic triphosphate => H+ + Phosphate + Diphosphate | cytosol | 3.6.1.25 | WP_028317830.1 | -
PPCK: Phosphoenolpyruvate carboxykinase | ATP + Oxaloacetate => ADP + CO2 + Phosphoenolpyruvate | cytosol | 4.1.1.49 | WP_028317493.1 | -

Genes: WP_084312377.1, WP_028317830.1, WP_028317998.1, WP_028319144.1, WP_028317493.1